# Butanoate metabolism - Geodermatophilus obscurus
KEGG pathway gob00650
Organism: Geodermatophilus obscurus (Prokaryotes > Bacteria > Actinomycetota > Geodermatophilus)
Derived from the reference map by orthology, which does not show that the pathway is active here.
Class: Metabolism > Carbohydrate metabolism

GABA (gamma-Aminobutyrate) shunt (module M00027, partly present):
1) L-Glutamate => 4-Aminobutanoate. Reaction R00261. No gene is listed for this step.
2) 4-Aminobutanoate <=> Succinate semialdehyde. 4-Aminobutanoate + 2-Oxoglutarate <=> Succinate semialdehyde + L-Glutamate (R01648, EC 2.6.1.19). Catalysed by 4-aminobutyrate aminotransferase / (S)-3-amino-2-methylpropionate transaminase / 5-aminovalerate transaminase: Gobs_1723.
3) Succinate semialdehyde => Succinate. Succinate semialdehyde + NAD+ + H2O <=> Succinate + NADH + H+ (R00713, EC 1.2.1.16). Catalysed by succinate-semialdehyde dehydrogenase / glutarate-semialdehyde dehydrogenase: Gobs_2216, Gobs_2828, Gobs_3617, Gobs_4194. Alternatively: Succinate semialdehyde + NADP+ + H2O <=> Succinate + NADPH + H+ (R00714, EC 1.2.1.16, 1.2.1.79). Catalysed by succinate-semialdehyde dehydrogenase / glutarate-semialdehyde dehydrogenase: Gobs_2216, Gobs_2828, Gobs_3617, Gobs_4194.

Ketone body biosynthesis, acetyl-CoA => acetoacetate/3-hydroxybutyrate/acetone (module M00088, partly present):
1) Acetyl-CoA <=> Acetoacetyl-CoA. 2 Acetyl-CoA <=> CoA + Acetoacetyl-CoA (R00238, EC 2.3.1.9). Catalysed by acetyl-CoA C-acetyltransferase: Gobs_0306, Gobs_0929, Gobs_3827, Gobs_4111.
2) Acetoacetyl-CoA + Acetyl-CoA => (S)-3-Hydroxy-3-methylglutaryl-CoA. Reaction R01978. No gene is listed for this step.
3) (S)-3-Hydroxy-3-methylglutaryl-CoA => Acetoacetate + Acetyl-CoA. (S)-3-Hydroxy-3-methylglutaryl-CoA <=> Acetyl-CoA + Acetoacetate (R01360, EC 4.1.3.4). Catalysed by hydroxymethylglutaryl-CoA lyase: Gobs_5035.
4) Acetoacetate <=> (R)-3-Hydroxybutanoate. (R)-3-Hydroxybutanoate + NAD+ <=> Acetoacetate + NADH + H+ (R01361, EC 1.1.1.30). Catalysed by 3-hydroxybutyrate dehydrogenase: Gobs_4841.
5) From the product of step 3: Acetoacetate => Acetone. Reaction R01366. No gene is listed for this step.

Further reactions:
- Acetoacetate <=> Acetoacetyl-CoA. Succinyl-CoA + Acetoacetate <=> Succinate + Acetoacetyl-CoA (R00410, EC 2.8.3.5). Catalysed by 3-oxoacid CoA-transferase subunit A: Gobs_4337; 3-oxoacid CoA-transferase subunit B: Gobs_4338.
- Acetoacetate => Acetoacetyl-CoA. ATP + Acetoacetate + CoA <=> AMP + Diphosphate + Acetoacetyl-CoA (R01357, EC 6.2.1.16). Catalysed by acetoacetyl-CoA synthetase: Gobs_0443, Gobs_0916, Gobs_4892.
- Propan-2-ol <=> Acetone. Propan-2-ol + NAD+ <=> Acetone + NADH + H+ (R10703, EC 1.1.1.-). Catalysed by NAD+-dependent secondary alcohol dehydrogenase Adh1: Gobs_1750.
- Acetone => Methyl acetate. Acetone + NADPH + H+ + Oxygen <=> Methyl acetate + NADP+ + H2O (R10704, EC 1.14.13.226). Catalysed by acetone monooxygenase (methyl acetate-forming): Gobs_1837.
- Succinate <=> Fumarate. Quinone + Succinate <=> Hydroquinone + Fumarate (R02164, EC 1.3.5.1). Catalysed by succinate dehydrogenase flavoprotein subunit: Gobs_1053, Gobs_1797; succinate dehydrogenase iron-sulfur subunit: Gobs_1052, Gobs_1796; succinate dehydrogenase cytochrome b subunit: Gobs_1054.
- Pyruvate => (S)-2-Acetolactate. (S)-2-Acetolactate + CO2 <=> 2 Pyruvate (R00226, EC 2.2.1.6). Catalysed by acetolactate synthase I/II/III large subunit: Gobs_1143, Gobs_4073; acetolactate synthase I/III small subunit: Gobs_4072.
- Pyruvate => Acetyl-CoA. 2 Reduced ferredoxin + Acetyl-CoA + CO2 + 2 H+ <=> 2 Oxidized ferredoxin + Pyruvate + CoA (R01196, EC 1.2.7.11). Catalysed by 2-oxoglutarate/2-oxoacid ferredoxin oxidoreductase subunit alpha: Gobs_4538; 2-oxoglutarate/2-oxoacid ferredoxin oxidoreductase subunit beta: Gobs_4539.
- Crotonoyl-CoA <=> (S)-3-Hydroxybutanoyl-CoA. (S)-3-Hydroxybutanoyl-CoA <=> Crotonoyl-CoA + H2O (R03026, EC 4.2.1.17). Catalysed by enoyl-CoA hydratase: Gobs_3773.
- (S)-3-Hydroxybutanoyl-CoA <=> Acetoacetyl-CoA. (S)-3-Hydroxybutanoyl-CoA + NADP+ <=> Acetoacetyl-CoA + NADPH + H+ (R01976, EC 1.1.1.157). Catalysed by 3-hydroxybutyryl-CoA dehydrogenase: Gobs_1912, Gobs_4119.
- (R)-3-Hydroxybutanoyl-CoA <=> Acetoacetyl-CoA. (R)-3-Hydroxybutanoyl-CoA + NADP+ <=> Acetoacetyl-CoA + NADPH + H+ (R01977, EC 1.1.1.36). Catalysed by acetoacetyl-CoA reductase: Gobs_2422.
- Crotonoyl-CoA => Butanoyl-CoA. Butanoyl-CoA + NADP+ <=> Crotonoyl-CoA + NADPH + H+ (R09738, EC 1.3.1.86). Catalysed by crotonyl-CoA reductase: Gobs_4114.
- (R)-3-Hydroxybutanoyl-CoA <=> Poly-beta-hydroxybutyrate. n (R)-3-Hydroxybutanoyl-CoA <=> Poly-beta-hydroxybutyrate + n CoA (R04254, EC 2.3.1.304). Catalysed by poly[(R)-3-hydroxyalkanoate] polymerase subunit PhaC: Gobs_2381, Gobs_2429, Gobs_4161.
- Poly-beta-hydroxybutyrate <=> (R)-3-((R)-3-Hydroxybutanoyloxy)butanoate. Poly-beta-hydroxybutyrate + H2O <=> Poly[(R)-3-hydroxybutanoate]x + (R)-3-((R)-3-Hydroxybutanoyloxy)butanoate (R05118, EC 3.1.1.75). Catalysed by poly(3-hydroxybutyrate) depolymerase: Gobs_3745.
- Maleic acid <=> Fumarate (R01087, EC 5.2.1.1). Catalysed by maleate isomerase: Gobs_1250.
